Organism: Zea mays Tzi8
Source: MaizeGDB_E2P2_Tzi8 E2P2 pathway table (computationally predicted pathway/genome database)

Steps:
1. a [biotin carboxyl-carrier protein]-L-lysine + biotin + ATP => diphosphate + AMP + a [biotin carboxyl-carrier protein]-N6-biotinyl-L-lysine + H+ (EC 6.3.4.15)
   enzyme: biotin--[biotin carboxyl-carrier protein] ligase, encoded by Zm00042ab242670
2. 2 [biotin carboxyl-carrier protein]-N6-biotinyl-L-lysine => a [biotin carboxyl-carrier-protein dimer]-N6-biotinyl-L-lysine (spontaneous)
3. a [biotin carboxyl-carrier-protein dimer]-N6-biotinyl-L-lysine + hydrogen carbonate + ATP => phosphate + a [carboxyl-carrier protein dimer]-N6-carboxybiotinyl-L-lysine + ADP + H+ (EC 6.3.4.14)
   enzyme: biotin carboxylase, encoded by Zm00042ab066230, Zm00042ab087920, Zm00042ab162680, Zm00042ab233340, Zm00042ab440000
   follows step 4
4. acetyl-CoA + a [carboxyl-carrier protein dimer]-N6-carboxybiotinyl-L-lysine => malonyl-CoA + a [biotin carboxyl-carrier-protein dimer]-N6-biotinyl-L-lysine (EC 2.1.3.15)
   no enzyme is linked to this step in the database

Genes (6): Zm00042ab242670, Zm00042ab066230, Zm00042ab087920, Zm00042ab162680, Zm00042ab233340, Zm00042ab440000

The pathway described above is: biotin-carboxyl carrier protein assembly

Identifier: PWY0-1264
Synonyms: BCCP assembly; [biotin-carboxyl carrier protein]
Pathway class: Generation of Precursor Metabolites and Energy
Linked pathways: acetyl-CoA -> pyruvate decarboxylation to acetyl CoA; malonyl-CoA -> fatty acid biosynthesis initiation I
Evidence in the reference record: experimental

Summary (from the reference record of this pathway):
General Background Biotin-dependent carboxylases constitute a group of enzymes with many common features in structure and mechanism. These enzymes have been identified in prokaryotic and eukaryotic organisms. Some members of this family include acetyl-CoA carboxylase, propionyl-CoA carboxylase, pyruvate decarboxylase and the Propionibacterium freudenreichii transcarboxylase [PMID 8366018]. These enzymes are involved in various metabolic reactions such as lipogenesis, gluconeogenesis, and amino acid metabolism. Another group of bioin-dependent enzymes are the decarboxylases mediating sodium transport [PMID 2896195] (for an example, see biotin-dependent malonate decarboxylase from Malonomonas rubra). The different biotin-dependent enzymes have different architectures in different organisms. For example, eukaryotic acetyl-CoA carboxylases contain three functional modules in one large polypeptide (biotin carboxylase/biotin-carboxyl-carrier protein/carboxyltransferase), eukaryotic propionyl-CoA-carboxylases and bifunctional acetyl/propionyl-CoA carboxylases of Mycobacteria are composed of a coupled biotin carboxylase/biotin-carboxyl-carrier protein polypeptide and separate carboxyltransferase proteins, while all the subunits of Escherichia coli acetyl-CoA carboxylase exist as single proteins [PMID 8102604, 7909542, 8772169]. About This Pathway The enzyme acetyl-CoA carboxylase is one of the key enzymes in the biosynthesis of fatty acids (see superpathway of fatty acid biosynthesis initiation (E. coli)). The Escherichia coli K-12 enzyme complex is composed of two catalytic units and one carrier protein, encoded by four different genes. The catalytic units are biotin carboxylase (BC), a homodimer encoded by the accC gene, and acetyl-CoA carboxylase (ACCT), an α2β2 tetramer, encoded by the accA and accD genes. The carrier protein is the biotin carboxyl carrier protein (BCCP), a homodimer encoded by the accB gene. The BCCP monomer is biotinylated by the enzyme biotin-[acetyl-CoA-carboxylase] ligase. Following dimerization of the biotinylated monomers, biotin carboxylase (BC) catalyzes the addition of CO2 to the carrier protein dimer, forming a carboxylated-biotinylated [BCCP dimer] (carboxy-BCCP). a carboxylated-biotinylated [BCCP dimer] in turn is the substrate for ACCT, which transfers the carboxy group to acetyl-CoA, resulting in the formation of malonyl-CoA and the regeneration of biotin carboxyl carrier protein (dimer). Both biotinylation and carboxylation of the carrier protein require ATP, while the last step, transfer of the carboxy group to acetyl-CoA, does not [PMID 15749055]. The pathway has been summarized by the EC reaction 6.4.1.2, as follows: ATP + acetyl-CoA + hydrogencarbonate → malonyl-CoA + ADP + phosphate + H+
